Ribosome 30S subunit in Alkalimarinus coralli SCSIO 12638

Genome GCF_023650495.1 (Gammaproteobacteria); 21 of 21 orthologous groups present.

- RpsA, Ribosomal protein S1 (COG0539): MY524_RS20765 (WP_250657759.1, 559 aa)
- RpsB, Ribosomal protein S2 (COG0052): MY524_RS19035 (WP_250657432.1, 248 aa)
- RpsC, Ribosomal protein S3 (COG0092): MY524_RS14270 (WP_250656541.1, 230 aa)
- RpsD, Ribosomal protein S4 or related protein (COG0522): MY524_RS14360 (WP_250656559.1, 206 aa)
- RpsE, Ribosomal protein S5 (COG0098): MY524_RS14325 (WP_250656552.1, 166 aa)
- RpsF, Ribosomal protein S6 (COG0360): MY524_RS06570 (WP_250655093.1, 146 aa)
- RpsG, Ribosomal protein S7 (COG0049): MY524_RS14220 (WP_250656532.1, 154 aa)
- RpsH, Ribosomal protein S8 (COG0096): MY524_RS14310 (WP_250656549.1, 130 aa)
- RpsI, Ribosomal protein S9 (COG0103): MY524_RS15760 (WP_250656814.1, 130 aa)
- RpsJ, Ribosomal protein S10 (COG0051): MY524_RS14235 (WP_048384310.1, 103 aa)
- RpsK, Ribosomal protein S11 (COG0100): MY524_RS14355 (WP_250656558.1, 129 aa)
- RpsL, Ribosomal protein S12 (COG0048): MY524_RS14215 (WP_250656531.1, 124 aa)
- RpsM, Ribosomal protein S13 (COG0099): MY524_RS14350 (WP_250656557.1, 118 aa)
- RpsN, Ribosomal protein S14 (COG0199): MY524_RS14305 (WP_250656548.1, 101 aa)
- RpsO, Ribosomal protein S15P/S13E (COG0184): MY524_RS06860 (WP_250655149.1, 89 aa)
- RpsP, Ribosomal protein S16 (COG0228): MY524_RS18100 (WP_250657261.1, 82 aa)
- RpsQ, Ribosomal protein S17 (COG0186): MY524_RS14285 (WP_250656544.1, 88 aa)
- RpsR, Ribosomal protein S18 (COG0238): MY524_RS06565 (WP_250655092.1, 76 aa)
- RpsS, Ribosomal protein S19 (COG0185): MY524_RS14260 (WP_250656539.1, 92 aa)
- RpsT, Ribosomal protein S20 (COG0268): MY524_RS15540 (WP_250656777.1, 88 aa)
- RpsU, Ribosomal protein S21 (COG0828): MY524_RS13900 (WP_250656481.1, 71 aa)
